# ABC transporters - Sphingomonas sediminicola
KEGG pathway ssed02010
Organism: Sphingomonas sediminicola (Prokaryotes > Bacteria > Alphaproteobacteria > Sphingomonas)
Genes are placed on KEGG's reference pathway by orthology. The organism may not use every step.
Class: Environmental Information Processing > Membrane transport

The ATP-binding cassette (ABC) transporters form one of the largest known protein families, and are widespread in bacteria, archaea, and eukaryotes. They couple ATP hydrolysis to active transport of a wide variety of substrates such as ions, sugars, lipids, sterols, peptides, proteins, and drugs. The structure of a prokaryotic ABC transporter usually consists of three components; typically two integral membrane proteins each having six transmembrane segments, two peripheral proteins that bind and hydrolyze ATP, and a periplasmic (or lipoprotein) substrate-binding protein. Many of the genes for the three components form operons as in fact observed in many bacterial and archaeal genomes. On the other hand, in a typical eukaryotic ABC transporter, the membrane spanning protein and the ATP-binding protein are fused, forming a multi-domain protein with the membrane-spanning domain (MSD) and the nucleotide-binding domain (NBD).

Interactions and regulation (reference wiring, genes placed by orthology)
* Key: -> activation, -| inhibition, => induced expression, =| repressed expression, --- binding, -+- dissociation, ..> indirect effect, -/- lost interaction, ... state change.
* Orthophosphate is linked to the complex of H9L14_13845 [pstB] + pstA + H9L14_13830 [pstS]/H9L14_13860 [pstS] (relation type not given)
* Capsular polysaccharide is linked to H9L14_04940 [kpsT] (relation type not given)
* Lipoprotein is linked to H9L14_06020 [lolC_E_F] (relation type not given)
* Lipopolysaccharide is linked to the complex of lptB + lptG + lptF (relation type not given)
* Heme is linked to the complex of H9L14_14345 [ccmB] + ccsA (relation type not given)
* Phospholipid is linked to the complex of H9L14_11620 [mlaF] + H9L14_11625 [mlaE] + H9L14_11615 [mlaD] (relation type not given)

Genes
* H9L14_11615: MCE family protein [K02067]
* H9L14_11625: MlaE family lipid ABC transporter permease subunit [K02066]
* H9L14_11620: ABC transporter ATP-binding protein [K02065]
* H9L14_13830: substrate-binding domain-containing protein [K02040]
* H9L14_13860: substrate-binding domain-containing protein [K02040]
* pstA (H9L14_13840): phosphate ABC transporter permease PstA [K02038]
* H9L14_13845: phosphate ABC transporter ATP-binding protein [K02036; EC 7.3.2.1]
* H9L14_04940: ABC transporter ATP-binding protein [K09689; EC 7.6.2.12]
* H9L14_06020: lipoprotein-releasing ABC transporter permease subunit [K09808]
* ccsA (H9L14_05940): cytochrome c biogenesis protein CcsA [K02195]
* H9L14_14345: heme exporter protein CcmB [K02194]
* lptF (H9L14_01830): LPS export ABC transporter permease LptF [K07091]
* lptG (H9L14_01825): LPS export ABC transporter permease LptG [K11720]
* lptB (H9L14_13660): LPS export ABC transporter ATP-binding protein [K06861; EC 7.5.2.5]
* ftsE (H9L14_13225): cell division ATP-binding protein FtsE [K09812]
* H9L14_14725: type I secretion system permease/ATPase [K12536]
